# RNA processing > pre-mRNA splicing > U1/U2/U4/U5-associated Sm accessory ribonucleoprotein complex > component Sm-E

Organism: Trifolium pratense
Source: MapMan bin assignment (PLAZA 5.0)

Genes assigned to this bin (1):
- TPR.G34745

Identifier: 16.2.2.5
Parent bin: RNA processing > pre-mRNA splicing > U1/U2/U4/U5-associated Sm accessory ribonucleoprotein complex
